# Methionine Biosynthesis (SMP0394115)

Organism: Bacteroides sp. D22
Category: Metabolite Pathway / Metabolic
Propagated by homology from SMP0000834

## Summary
This pathway shows the biosynthesis of methionine, which is an energy-costly process. Lysine biosynthesis produces L-Aspartate-semialdehyde, which later on is catalyzed to L-homoserine by bifunctional aspartokinase (also named homoserine dehydrogenase) 1 and 2. Homoserine is then activated by O-succinylation to form O-succinyl-L-homoserine via homoserine O-succinyltransferase (metA). Combining with L-cysteine, O-succinyl-L-homoserine form L-cystathionine and succinic acid by cystathionine gamma-synthase (metB). Cleavage of L-cystathionine by cystathionine beta-lyase (metC) or Protein MalY(as ) generates two small molecules: homocysteine and 2-aminoprop-2-enoate. Methionine synthase(MetH) or 5-methyltetrahydropteroyltriglutamate--homocysteine methyltransferase(MetE) will catalyzehomocysteine to form the final product: methionine. In E.coli, MetH can only function with existence of cobalamin (Vitamin B12), which can be available in the guy; without cobalamin, MetE will not be repressed so that it will catalyze the methionine. Methionine can be transported out of cell (into periplasmic space) by leucine efflux transporter.

## Reactions among these elements
1. Homocysteine +  N5-methyl--tetrahydropteroyl tri-L-glutamate => L-Methionine + Tetrahydropteroyltri-L-glutamate; catalysed by methionine synthase

## Proteins
Membrane protein; Methionine synthase; Methyltransferase

## Genes in the diagram
HMPREF0106_04095, HMPREF0106_03626, HMPREF0106_02554, HMPREF0106_03618, HMPREF0106_04935, HMPREF0106_04201, HMPREF0106_03726

## Compounds and other labels in the diagram
2-aminoprop-2-enoate; Acetylhomoserine; Coenzyme A; Homocysteine; Hydrogen Ion; L-Aspartate-semialdehyde; L-Cystathionine; L-Cysteine; L-Homoserine; L-Methionine;  N5-methyl--tetrahydropteroyl tri-L-glutamate; NADP; NADPH; O-succinyl-L-homoserine; S-Methylmethionine; Succinic acid; Succinyl-CoA; Tetrahydropteroyltri-L-glutamate